UMP biosynthesis via de novo pathway in Weissella soli

Class: Pyrimidine metabolism. Proteins placed by automatic annotation (unreviewed entries).

Sub-pathway: (S)-dihydroorotate from bicarbonate
Step 1 of 3: carbamoyl-phosphate synthase (glutamine-hydrolyzing) (EC 6.3.5.5); glutaminase (EC 3.5.1.2). Genes: carA (DFP99_0761, A0A288Q9Y9), carA (DFP99_0085, A0A288QVE4)
  hydrogencarbonate + L-glutamine + 2 ATP + H2O = carbamoyl phosphate + L-glutamate + 2 ADP + phosphate + 2 H(+) [RHEA:18633]
  L-glutamine + H2O = L-glutamate + NH4(+) [RHEA:15889]
Step 1 of 3: carbamoyl-phosphate synthase (glutamine-hydrolyzing) (EC 6.3.5.5); carbamoyl-phosphate synthase (ammonia) (EC 6.3.4.16). Genes: carB (DFP99_0760, A0A288Q6M5)
  hydrogencarbonate + L-glutamine + 2 ATP + H2O = carbamoyl phosphate + L-glutamate + 2 ADP + phosphate + 2 H(+) [RHEA:18633]
  hydrogencarbonate + NH4(+) + 2 ATP = carbamoyl phosphate + 2 ADP + phosphate + 2 H(+) [RHEA:18029]
Step 2 of 3: aspartate carbamoyltransferase (EC 2.1.3.2). Genes: pyrB (DFP99_0763, A0A288QBW8)
  carbamoyl phosphate + L-aspartate = N-carbamoyl-L-aspartate + phosphate + H(+) [RHEA:20013]
Step 3 of 3: dihydroorotase (EC 3.5.2.3). Genes: pyrC (DFP99_0762, A0A288QY48)
  (S)-dihydroorotate + H2O = N-carbamoyl-L-aspartate + H(+) [RHEA:24296]

Sub-pathway: UMP from orotate
Step 1 of 2: orotate phosphoribosyltransferase (EC 2.4.2.10). Genes: pyrE (DFP99_0757, A0A288QNI3)
  orotidine 5'-phosphate + diphosphate = orotate + 5-phospho-alpha-D-ribose 1-diphosphate [RHEA:10380]
Step 2 of 2: orotidine-5'-phosphate decarboxylase (EC 4.1.1.23). Genes: pyrF (DFP99_0758, A0A288Q6P5)
  orotidine 5'-phosphate + H(+) = UMP + CO2 [RHEA:11596]

Not placed at a step:
Member: dihydroorotate oxidase (fumarate) (EC 1.3.98.1). Genes: DFP99_0530 (A0A288QWM4)
  (S)-dihydroorotate + fumarate = orotate + succinate [RHEA:30059]
Member: dihydroorotate oxidase (fumarate) (EC 1.3.98.1). Genes: pyrD (DFP99_0759, A0A288QUH6)
  (S)-dihydroorotate + fumarate = orotate + succinate [RHEA:30059]
  (S)-dihydroorotate + A = orotate + AH2 [RHEA:18073]
